DNA replication in Elizabethkingia bruuniana

Class: Genetic information processing. Proteins placed by automatic annotation (unreviewed entries).

Other members. Genes: I6H88_11045 (A0A7T7UVI8), I6H88_10060 (A0A7T7V2Z9)
